Ca2+ pathway

Organism: Rattus norvegicus
Source: Reactome R-RNO-4086398; GO: Wnt signaling pathway, calcium modulating pathway (GO:0007223)

Inferred computationally, by protein orthology, from the curated human pathway; names of forms and residue numbers follow that pathway's proteins.

PMID: 21181886, 16099039, 21903638

Part of: Beta-catenin independent WNT signaling

Steps, following the curated links (steps without a link are placed after those that make their inputs):

1. Active calmodulin binds CAMK2
Inputs: CALM1:4xCa2+ + CAMK2A
Outputs: CAMK2:CaM
Takes place in: cytosol
Negative regulators: S-Farn-Me KRAS4B:CALM1:4xCa2+ [plasma membrane]
Where:
  CALM1:4xCa2+ = complex of 4 Ca2+, CALM1 (Calm3)
  CAMK2A = complex of 12 Camk2a
  CAMK2:CaM = complex of CALM1:4xCa2+, CAMK2A
  S-Farn-Me KRAS4B:CALM1:4xCa2+ = complex of S-Farn-Me KRAS4B (Kras), CALM1:4xCa2+
  S-Farn-Me KRAS4B (Kras): with S-farnesyl-L-cysteine methyl ester at 185
PMID: 10777564, 26590425, 12482967, 23632248
Followed by: step 2

2. Autophosphorylation and activation of CAMK2
Inputs: 12 ATP + CAMK2:CaM
Outputs: p-T286 CAMK2:CaM + 12 ADP
Takes place in: cytosol
Catalysed by: CAMK2:CaM, protein serine/threonine kinase activity (EC 2.7.11.-)
Where:
  p-T286 CAMK2:CaM = complex of p-T286-Camk2a dodecamer, CALM1:4xCa2+
  p-T286-Camk2a dodecamer = complex of 12 p-T286-Camk2a
  p-T286-Camk2a: with O-phospho-L-threonine at 286
PMID: 23632248
Followed by: step 3

3. Dissociation of CaM and CAMK2 autophosphorylation
Inputs: 24 ATP + p-T286 CAMK2:CaM
Outputs: p-T286,T305,T306-CAMK2A + CALM1:4xCa2+ + 24 ADP
Takes place in: cytosol
Catalysed by: p-T286 CAMK2:CaM, protein serine/threonine kinase activity (EC 2.7.11.-)
Where:
  p-T286,T305,T306-CAMK2A = complex of 12 p-T286,T305,T306-CAMK2A (Camk2a)
  p-T286,T305,T306-CAMK2A (Camk2a): with O-phospho-L-threonine at 286, O-phospho-L-threonine at 305, O-phospho-L-threonine at 306
PMID: 23632248
Followed by: step 7

4. Activation of Calcineurin
Inputs: 4 Ca2+ + CALM1:4xCa2+ + Calcineurin (CaN)
Outputs: Calcineurin:Calmodulin (CaN:CaM)
Takes place in: cytosol
Where:
  Calcineurin (CaN) = complex of PPP3CA,B:Fe3+:Zn2+, Ppp3r1
  PPP3CA,B:Fe3+:Zn2+ = complex of Zn2+, PPP3CA,B, Fe3+
  PPP3CA,B = any of PPP3CB, Ppp3ca
  Calcineurin:Calmodulin (CaN:CaM) = complex of PPP3CA,B:Calmodulin, Calcineurin alpha regulatory subunit:Calcium
  PPP3CA,B:Calmodulin = complex of PPP3CA,B:Fe3+:Zn2+, CALM1:4xCa2+
  Calcineurin alpha regulatory subunit:Calcium = complex of 4 Ca2+, Ppp3r1
PMID: 22100452, 11123943, 11015619, 18296442
Followed by: step 5
Leads on, in another pathway, to: Calcineurin binds and dephosphorylates NFAT (in FCERI mediated Ca+2 mobilization)

5. Calcineurin binds and dephosphorylates NFAT1 in response to WNT/Ca2+ signaling
Inputs: Calcineurin:Calmodulin (CaN:CaM) + phospho-Nfatc1 {O-phospho-L-serine at 175, O-phospho-L-serine at 176, O-phospho-L-serine at 178, O-phospho-L-serine at 179, O-phospho-L-serine at 181, O-phospho-L-serine at 233, O-phospho-L-serine at 237, O-phospho-L-serine at 241, O-phospho-L-serine at 278, O-phospho-L-serine at 286, O-phospho-L-serine at 290, O-phospho-L-serine at 257} + H2O
Outputs: NFATC1:CaN:CaM + 11 Pi
Takes place in: cytosol
Catalysed by: Calcineurin:Calmodulin (CaN:CaM), calmodulin-dependent protein phosphatase activity (EC 3.1.3.16)
Where:
  NFATC1:CaN:CaM = complex of Calcineurin:Calmodulin (CaN:CaM), phospho-Nfatc1 {O-phospho-L-serine at 257}
PMID: 11030334, 19851316, 12975316, 12015605, 16920709, 16880514
Followed by: step 6

6. Translocation of NFATC1:CaN:CaM to nucleus
Inputs: NFATC1:CaN:CaM [cytosol]
Outputs: NFATC1:CaN:CaM [nucleoplasm]
PMID: 11030334, 12975316, 12015605, 16880514

7. CAMK2 binds MAP3K7
Inputs: p-T286,T305,T306-CAMK2A + MAP3K7
Outputs: p-T286,305,306-CAMK2:MAP3K7
Takes place in: cytosol
Where:
  p-T286,305,306-CAMK2:MAP3K7 = complex of p-T286,T305,T306-CAMK2A, MAP3K7
PMID: 12556497, 12482967, 10380924, 10488343, 10391246

8. Activation of NLK
Inputs: 2 NLK + 2 ATP
Outputs: pT298-NLK dimer + 2 ADP
Takes place in: cytosol
Catalysed by: NLK, protein serine/threonine kinase activity (EC 2.7.11.-)
Activated by: p-T187-MAP3K7 (Map3k7)
Where:
  pT298-NLK dimer = complex of 2 p-T298-NLK (Nlk)
  p-T298-NLK (Nlk): with O-phospho-L-threonine at 298
  p-T187-MAP3K7 (Map3k7): with O-phospho-L-threonine at 187
PMID: 12556497, 10391247, 21118996, 12482967
Followed by: step 9

9. NLK translocates to nucleus
Inputs: pT298-NLK dimer [cytosol]
Outputs: pT298-NLK dimer [nucleoplasm]
PMID: 21118996
Followed by: step 10

10. NLK phosphorylates TCF/LEF
Inputs: 2 ATP + TCF/LEF:CTNNB1
Outputs: p-TCF/LEF:CTNNB1 + 2 ADP
Takes place in: nucleoplasm
Catalysed by: pT298-NLK dimer, protein serine/threonine kinase activity (EC 2.7.11.-)
Where:
  TCF/LEF:CTNNB1 = complex of CTNNB1, TCF4,LEF1
  TCF4,LEF1 = any of LEF1, TCF7L2
  p-TCF/LEF:CTNNB1 = complex of CTNNB1, p-TCF/LEF
  p-TCF/LEF = any of phospho-Lef1, phospho-Tcf7l2
  phospho-Lef1: with O-phospho-L-threonine at 155, O-phospho-L-serine at 166
  phospho-Tcf7l2: with O-phospho-L-threonine at 201, O-phospho-L-threonine at 212
PMID: 12556497

11. PDE6 hydrolyses cGMP to GMP
Inputs: cGMP + H2O
Outputs: GMP
Takes place in: cytosol
Catalysed by: GNAT2:PDE6 [plasma membrane], 3',5'-cyclic-GMP phosphodiesterase activity (EC 3.1.4.35)
Where:
  cGMP = 3',5'-cyclic GMP(1-)
  GMP = guanosine 5'-monophosphate(2-)
  GNAT2:PDE6 = complex of GNAT2:GTP, PDE6
  GNAT2:GTP = complex of GNAT2, GTP
  PDE6 = complex of 2 PDE6G, PDE6B, PDE6A
PMID: 12471263, 16920709, 17684012

12. WNT:FZD complex promotes G-protein nucleotide exchange
Inputs: WNT5A/11:FZD:G-protein (alpha o/t2) inactive [plasma membrane] + GTP [cytosol]
Outputs: GDP [cytosol] + WNT5A/11:FZD:G-protein (alpha o/t2) active [plasma membrane]
Catalysed by: WNT5A/11:FZD:G-protein (alpha o/t2) inactive [plasma membrane], guanyl-nucleotide exchange factor activity
Where:
  WNT5A/11:FZD:G-protein (alpha o/t2) inactive = complex of WNT5A/11:FZD, Heterotrimeric G-protein (o/t2) (inactive)
  WNT5A/11:FZD = complex of WNT5A/WNT11, WNT/Ca2+ FZDs
  WNT5A/WNT11 = any of N4GlycoAsn-PalmS WNT11, N4GlycoAsn-PalmS WNT5A(36-380)
  N4GlycoAsn-PalmS WNT11: with N4-glycosyl-L-asparagine, O-palmitoleyl-L-serine at 215
  N4GlycoAsn-PalmS WNT5A(36-380): with N4-glycosyl-L-asparagine, O-palmitoleyl-L-serine at 244
  WNT/Ca2+ FZDs = any of FZD2, FZD3, FZD4, FZD5, FZD6
  Heterotrimeric G-protein (o/t2) (inactive) = complex of G-protein beta-gamma complex, G-protein alpha (o/t2):GDP
  G-protein beta-gamma complex = complex of GNB, G-protein gamma subunit
  GNB = any of GNB1, GNB2, GNB3, GNB4, GNB5
  G-protein gamma subunit = any of GNG3, GNG4, Homologues of GNG5, GNG7, GNG8, Gng10-ps1, GNG11, GNG12, GNGT1
  Homologues of GNG5 = any of GNG5
  G-protein alpha (o/t2):GDP = complex of GDP, G-protein alpha (o/t2)
  G-protein alpha (o/t2) = any of GNAO1, GNAT2
  WNT5A/11:FZD:G-protein (alpha o/t2) active = complex of G-protein alpha (o/t2):GTP, WNT5A/11:FZD, G-protein beta-gamma complex
  G-protein alpha (o/t2):GTP = complex of GTP, G-protein alpha (o/t2)
PMID: 14977528

Members (38): Calm3, Camk2a, Ctnnb1, Fzd2, Fzd3, Fzd4, Fzd5, Fzd6, Gnao1, Gnat2, Gnb1, Gnb2, Gnb3, Gnb4, Gnb5, Gng10-ps1, Gng11, Gng12, Gng3, Gng4, Gng5, Gng7, Gng8, Gngt1, Kras, Lef1, Map3k7, Nfatc1, Nlk, Pde6a, Pde6b, Pde6g, Ppp3ca, Ppp3cb, Ppp3r1, Tcf7l2, Wnt11, Wnt5a